Organism: Oryza meyeriana var. granulata. Proteins placed by automatic annotation (unreviewed entries).

Sub-pathway: CDP-diacylglycerol from sn-glycerol 3-phosphate
Step 2 of 3: 1-acylglycerol-3-phosphate O-acyltransferase (EC 2.3.1.51). Genes: E2562_014540 (A0A6G1EIV8)
  a 1-acyl-sn-glycero-3-phosphate + an acyl-CoA = a 1,2-diacyl-sn-glycero-3-phosphate + CoA [RHEA:19709]
Step 3 of 3: phosphatidate cytidylyltransferase (EC 2.7.7.41). Genes: E2562_011197 (A0A6G1DHA6), E2562_032328 (A0A6G1E553), E2562_023003 (A0A6G1EYH6)
  a 1,2-diacyl-sn-glycero-3-phosphate + CTP + H(+) = a CDP-1,2-diacyl-sn-glycerol + diphosphate [RHEA:16229]

Not placed at a step:
Other members. Genes: E2562_023003 (A0A6G1EYD2)

Pathway: CDP-diacylglycerol biosynthesis (phospholipid metabolism) in Oryza meyeriana var. granulata.
